Organism: Streptomyces chartreusis NRRL 3882. Proteins placed by automatic annotation (unreviewed entries).

Sub-pathway: L-methionine from S-methyl-5-thio-alpha-D-ribose 1-phosphate
Step 1 of 6: S-methyl-5-thioribose-1-phosphate isomerase (EC 5.3.1.23). Genes: mtnA (SCNRRL3882_4873, A0A2N9BDM7)
  5-(methylsulfanyl)-alpha-D-ribose 1-phosphate = 5-(methylsulfanyl)-D-ribulose 1-phosphate [RHEA:19989]

Pathway: L-methionine biosynthesis via salvage pathway (amino-acid biosynthesis) in Streptomyces chartreusis NRRL 3882.
